Shoot (tiller) formation and regulation of tiller angle

Organism: Avena sativa
Source: Plant Reactome R-ASA-9924451; GO: gravitropism (GO:0009630)

Inferred computationally, by protein orthology, from the curated rice pathway; names of forms and residue numbers follow that pathway's proteins.

Parent pathway: Shoot gravitropism: development, growth, and architecture of shoot in response to gravity

Steps (the source gives no order; links and order are inferred where one step's product is used by another):

(1) LAZY1-BRXL complex formation
Homologues of LAZY1 + Homologues of OsBRXL1 => LAZY1-BRXL1/4
Location: plasma membrane
Where:
  Homologues of LAZY1 = any of LAZY1 (AVESA.00001b.r3.4Ag0002261), LAZY1 (AVESA.00001b.r3.4Cg0001280)
  Homologues of OsBRXL1 = any of OsBRXL1 (AVESA.00001b.r3.6Dg0000794), OsBRXL1 (AVESA.00001b.r3.6Cg0003095)
  LAZY1-BRXL1/4 = complex of Homologues of LAZY1, Homologues of OsBRXL1
Followed by: step 2

(2) Localization of LAZY1 in the nucleus
LAZY1-BRXL1/4 [plasma membrane] => Homologues of LAZY1 [nucleoplasm] + Homologues of OsBRXL1 [cytosol]
Followed by: step 5

(3) Transcription of HSFA2D
Outputs: Homologues of HSFA2D
Location: nucleoplasm
Inhibited by: OsHOX1-OsHOX28
Where:
  Homologues of HSFA2D = any of HSFA2D (AVESA.00001b.r3.1Dg0003297), HSFA2D (AVESA.00001b.r3.4Ag0002312), HSFA2D (AVESA.00001b.r3.4Cg0001212)
  OsHOX1-OsHOX28 = complex of Homologues of OsHOX1, Ghost homologue of OsHOX28
  Homologues of OsHOX1 = any of OsHOX1 (AVESA.00001b.r3.1Dg0000889), OsHOX1 (AVESA.00001b.r3.1Ag0000902), OsHOX1 (AVESA.00001b.r3.1Cg0001567)
Followed by: step 4

(4) Expression of LAZY 1
Outputs: Homologues of LAZY1
Location: nucleoplasm
Activators (+): Homologues of HSFA2D
Inhibited by: AVESA.00001b.r3.2Dg0003241
Followed by: step 5

(5) transcription of PROG1
Outputs: AVESA.00001b.r3.2Dg0003241
Location: nucleoplasm
Inhibited by: Homologues of LAZY1
Followed by: step 4, step 6

(6) transcription of OsG1
Outputs: Homologues of OsGI
Location: nucleoplasm
Activators (+): AVESA.00001b.r3.2Dg0003241
Where:
  Homologues of OsGI = any of AVESA.00001b.r3.3Ag0000618, AVESA.00001b.r3.3Cg0000573, AVESA.00001b.r3.3Dg0000084

(7) Transcription of LIC
Outputs: Homologues of OsLIC
Location: nucleoplasm
Where:
  Homologues of OsLIC = any of AVESA.00001b.r3.7Dg0002300, AVESA.00001b.r3.6Cg0000482
Follows, from another pathway: Phospho BZR/BES is dephosphorylated (in Brassinosteroid signaling)

Members (16): AVESA.00001b.r3.1Ag0000902, AVESA.00001b.r3.1Cg0001567, AVESA.00001b.r3.1Dg0000889, AVESA.00001b.r3.1Dg0003297, AVESA.00001b.r3.2Dg0003241, AVESA.00001b.r3.3Ag0000618, AVESA.00001b.r3.3Cg0000573, AVESA.00001b.r3.3Dg0000084, AVESA.00001b.r3.4Ag0002261, AVESA.00001b.r3.4Ag0002312, AVESA.00001b.r3.4Cg0001212, AVESA.00001b.r3.4Cg0001280, AVESA.00001b.r3.6Cg0000482, AVESA.00001b.r3.6Cg0003095, AVESA.00001b.r3.6Dg0000794, AVESA.00001b.r3.7Dg0002300